Histidine metabolism in Kushneria aurantia DSM 21353
Subsystem of EMBL GEMs Kushneria aurantia DSM 21353, a genome-scale metabolic model of Kushneria aurantia DSM 21353. It holds 15 reactions and 21 genes.
The model file names no subsystems; reactions are grouped by the subsystem or pathway that their identifiers have in BiGG, VMH, KEGG or MetaCyc, so a group may be only a fragment of its pathway.

1. Phosphoribosylpyrophosphate synthetase, EC 2.7.6.1
   ATP + Alpha-D-Ribose 5-phosphate <=> AMP + H+ + 5-Phospho-alpha-D-ribose 1-diphosphate  (cytosol)
   Genes: WP_019951848.1

2. ATP phosphoribosyltransferase, EC 2.4.2.17
   ATP + 5-Phospho-alpha-D-ribose 1-diphosphate => Diphosphate + 1-(5-Phosphoribosyl)-ATP  (cytosol)
   Genes: WP_019952246.1

3. Phosphoribosyl-ATP pyrophosphatase, EC 3.6.1.31
   H2O + 1-(5-Phosphoribosyl)-ATP => H+ + Diphosphate + 1-(5-Phosphoribosyl)-AMP  (cytosol)
   Genes: WP_019950599.1

4. Phosphoribosyl-AMP cyclohydrolase, EC 3.5.4.19
   H2O + 1-(5-Phosphoribosyl)-AMP => 1-(5-Phosphoribosyl)-5-[(5-phosphoribosylamino)methylideneamino]imidazole-4-carboxamide  (cytosol)
   Genes: WP_026351696.1

5. 1-(5-phosphoribosyl)-5-[(5-phosphoribosylamino)methylideneamino)imidazole-4-carboxamide isomerase, EC 5.3.1.16
   1-(5-Phosphoribosyl)-5-[(5-phosphoribosylamino)methylideneamino]imidazole-4-carboxamide <=> 5-[(5-phospho-1-deoxyribulos-1-ylamino)methylideneamino]-1-(5-phosphoribosyl)imidazole-4-carboxamide  (cytosol)
   Genes: WP_019953101.1

6. Imidazole-glycerol-3-phosphate synthase, EC 4.1.3.-
   L-Glutamine + 5-[(5-phospho-1-deoxyribulos-1-ylamino)methylideneamino]-1-(5-phosphoribosyl)imidazole-4-carboxamide => 5-Amino-1-(5-Phospho-D-ribosyl)imidazole-4-carboxamide + D-erythro-1-(Imidazol-4-yl)glycerol 3-phosphate + L-Glutamate + H+  (cytosol)
   Genes: WP_019953102.1 and WP_026352084.1

7. Imidazoleglycerol-phosphate dehydratase, EC 4.2.1.19
   D-erythro-1-(Imidazol-4-yl)glycerol 3-phosphate => H2O + 3-(Imidazol-4-yl)-2-oxopropyl phosphate  (cytosol)
   Genes: WP_019953103.1

8. Histidinol-phosphate transaminase, EC 2.6.1.9
   L-Glutamate + 3-(Imidazol-4-yl)-2-oxopropyl phosphate => 2-Oxoglutarate + L-Histidinol phosphate  (cytosol)
   Genes: WP_019950451.1 or WP_019953090.1

9. Histidinol-phosphatase, EC 3.1.3.15
   H2O + L-Histidinol phosphate => L-Histidinol + Phosphate  (cytosol)
   Genes: WP_019950313.1 or WP_019950375.1

10. Histidinol dehydrogenase, EC 1.1.1.23
   H2O + L-Histidinol + 2 NAD+ => 3 H+ + L-Histidine + 2 NADH  (cytosol)
   Genes: WP_026351958.1

11. Histidase r, EC 4.3.1.3
   L-Histidine => Ammonium + Urocanate  (cytosol)
   Genes: WP_019951012.1 or WP_019951019.1 or WP_026351670.1

12. Urocanase, EC 4.2.1.49
   H2O + Urocanate => 4-Imidazolone-5-propanoate  (cytosol)
   Genes: WP_019951014.1

13. Imidazolonepropionase, EC 3.5.2.7
   H2O + 4-Imidazolone-5-propanoate => H+ + N-Formimidoyl-L-glutamate  (cytosol)
   Genes: WP_019950513.1 or WP_019951011.1

14. FORGLUIH, EC 3.5.3.13
   2 H+ + H2O + N-Formimidoyl-L-glutamate => Ammonia + N-Formyl-L-glutamate  (cytosol)
   Genes: WP_019951020.1

15. N-Formyl-L-glutamate amidohydrolase, EC 3.5.1.68
   H2O + N-Formyl-L-glutamate => Formate + L-Glutamate + 2 H+  (cytosol)
   Genes: WP_019951010.1

Genes: WP_019952246.1, WP_019951020.1, WP_019951012.1, WP_019951019.1, WP_026351670.1, WP_026351958.1, WP_019950313.1, WP_019950375.1, WP_019950451.1, WP_019953090.1, WP_019953102.1, WP_026352084.1, WP_019953103.1, WP_019950513.1, WP_019951011.1, WP_019951010.1, WP_026351696.1, WP_019950599.1, WP_019953101.1, WP_019951848.1, WP_019951014.1